# Pbr036688.1 targets

Organism: Pyrus bretschneideri
Source: PlantRegMap
Method: promoter scan with the factor's binding motif, no further support

Genes with the motif in their promoter (110):
Pbr000015.1 Pbr000168.1 Pbr000272.1 Pbr000284.1 Pbr000547.1 Pbr000872.1 Pbr001298.1 Pbr001439.1 Pbr001707.1 Pbr002677.1 Pbr003046.1 Pbr003581.1 Pbr003656.1 Pbr003670.1 Pbr004130.1 Pbr004290.1 Pbr004380.1 Pbr005005.1 Pbr005669.1 Pbr006570.1 Pbr007398.1 Pbr007692.1 Pbr008189.1 Pbr008502.1 Pbr008628.1
Pbr008854.1 Pbr009031.1 Pbr009041.1 Pbr009303.1 Pbr010318.1 Pbr011095.1 Pbr011524.1 Pbr011914.1 Pbr012188.1 Pbr012343.1 Pbr013022.1 Pbr013297.1 Pbr013403.1 Pbr013709.1 Pbr013883.1 Pbr014123.1 Pbr014150.1 Pbr014524.1 Pbr014663.1 Pbr015269.1 Pbr015490.1 Pbr015661.1 Pbr016402.1 Pbr016561.1 Pbr016570.1
Pbr017015.1 Pbr017403.1 Pbr018078.1 Pbr018457.1 Pbr018853.1 Pbr018855.1 Pbr019184.1 Pbr019705.1 Pbr019944.1 Pbr020320.2 Pbr020476.1 Pbr020573.1 Pbr022187.1 Pbr022856.1 Pbr022874.1 Pbr023086.1 Pbr023123.1 Pbr023902.1 Pbr025067.1 Pbr025954.1 Pbr026230.2 Pbr026480.1 Pbr026690.1 Pbr027477.1 Pbr027692.1
Pbr029953.1 Pbr030453.1 Pbr030881.1 Pbr031464.1 Pbr031663.1 Pbr031669.1 Pbr031769.1 Pbr032017.1 Pbr032128.3 Pbr032914.1 Pbr033108.1 Pbr033616.1 Pbr033887.2 Pbr034126.1 Pbr034258.1 Pbr034774.1 Pbr035511.2 Pbr035739.1 Pbr036762.1 Pbr036773.1 Pbr037808.1 Pbr037887.1 Pbr038171.1 Pbr038533.1 Pbr038815.1
Pbr040429.1 Pbr041002.1 Pbr041652.1 Pbr041938.2 Pbr042136.1 Pbr042291.1 Pbr042466.1 Pbr042761.1 Pbr042810.1 Pbr042867.1
